Pathway: Nicotinate and nicotinamide metabolism - Corynebacterium matruchotii
KEGG pathway cmat00760
Organism: Corynebacterium matruchotii (Prokaryotes > Bacteria > Actinomycetota > Corynebacterium)
Projected from a reference pathway through KEGG orthologs, so not all of it need apply to this organism.
Only part of this genome's gene assignments is listed here.
Class: Metabolism > Metabolism of cofactors and vitamins

## Reactions
Nicotinate D-ribonucleotide <=> Deamino-NAD+. ATP + Nicotinate D-ribonucleotide <=> Diphosphate + Deamino-NAD+ (R03005, EC 2.7.7.1, 2.7.7.18). Catalysed by nicotinate-nucleotide adenylyltransferase: nadD (HBA49_03335); HTH-type transcriptional regulator, transcriptional repressor of NAD biosynthesis genes: HBA49_09425.
Deamino-NAD+ => NAD+. ATP + Deamino-NAD+ + Ammonia <=> AMP + Diphosphate + NAD+ (R00189, EC 6.3.1.5). Catalysed by NAD+ synthase: nadE (HBA49_03990).
Succinate semialdehyde => Succinate. Succinate semialdehyde + NAD+ + H2O <=> Succinate + NADH + H+ (R00713, EC 1.2.1.16). Catalysed by succinate-semialdehyde dehydrogenase / glutarate-semialdehyde dehydrogenase: HBA49_08305, HBA49_10675.
Succinate semialdehyde => Succinate. Succinate semialdehyde + NADP+ + H2O <=> Succinate + NADPH + H+ (R00714, EC 1.2.1.16, 1.2.1.79). Catalysed by succinate-semialdehyde dehydrogenase / glutarate-semialdehyde dehydrogenase: HBA49_08305, HBA49_10675.
Nicotinate D-ribonucleotide <=> Nicotinate. Nicotinate D-ribonucleotide + Diphosphate + ADP + Orthophosphate <=> Nicotinate + 5-Phospho-alpha-D-ribose 1-diphosphate + ATP + H2O + H+ (R01724, EC 6.3.4.21). Catalysed by nicotinate phosphoribosyltransferase: HBA49_03935.
Deamino-NAD+ => Nicotinate D-ribonucleotide. Deamino-NAD+ + H2O <=> AMP + Nicotinate D-ribonucleotide (R03004, EC 3.6.1.22). Catalysed by NAD+ diphosphatase: HBA49_10200.
Nicotinamide => Nicotinate. Nicotinamide + H2O <=> Nicotinate + Ammonia (R01268, EC 3.5.1.19). Catalysed by nicotinamidase/pyrazinamidase: HBA49_03705.
NAD+ => Nicotinamide D-ribonucleotide. NAD+ + H2O <=> AMP + Nicotinamide D-ribonucleotide (R00103, EC 3.6.1.22). Catalysed by NAD+ diphosphatase: HBA49_10200.
Nicotinamide D-ribonucleotide <=> NAD+. ATP + Nicotinamide D-ribonucleotide <=> Diphosphate + NAD+ (R00137, EC 2.7.7.1, 2.7.7.18). Catalysed by nicotinate-nucleotide adenylyltransferase: nadD; HTH-type transcriptional regulator, transcriptional repressor of NAD biosynthesis genes: HBA49_09425.
NAD+ => NADP+. ATP + NAD+ <=> ADP + NADP+ (R00104, EC 2.7.1.23). Catalysed by NAD+ kinase: HBA49_12665.
NAD+ => Nicotinamide. NAD+ + Histone N6-acetyl-L-lysine + H2O <=> Nicotinamide + Histone-L-lysine + O-Acetyl-ADP-ribose + H+ (R10633, EC 2.3.1.286). Catalysed by NAD-dependent protein deacetylase/lipoamidase: HBA49_07585.
NAD+ => Nicotinamide. NAD+ + Protein N6-acetyl-L-lysine + H2O <=> Nicotinamide + Protein lysine + O-Acetyl-ADP-ribose + H+ (R10634, EC 2.3.1.286). Catalysed by NAD-dependent protein deacetylase/lipoamidase: HBA49_07585.
Nicotinamide D-ribonucleotide => Nicotinate D-ribonucleotide. Nicotinamide D-ribonucleotide + H2O <=> Nicotinate D-ribonucleotide + Ammonia (R02322, EC 3.5.1.42). Catalysed by nicotinamide-nucleotide amidase: HBA49_01465.
Nicotinamide-beta-riboside => Nicotinamide D-ribonucleotide. ATP + Nicotinamide-beta-riboside <=> ADP + Nicotinamide D-ribonucleotide (R02324, EC 2.7.1.22). Catalysed by HTH-type transcriptional regulator, transcriptional repressor of NAD biosynthesis genes: HBA49_09425.
